Organism: Corynebacterium matruchotii ATCC 14266. Proteins placed by automatic annotation (unreviewed entries).

Sub-pathway: NH(3) and pyruvate from L-alanine
Step 1 of 1: alanine dehydrogenase (EC 1.4.1.1). Genes: ald (HMPREF0299_5292, E0DHY3)
  L-alanine + NAD(+) + H2O = pyruvate + NH4(+) + NADH + H(+) [RHEA:18405]

Pathway: L-alanine degradation via dehydrogenase pathway (amino-acid degradation) in Corynebacterium matruchotii ATCC 14266.
